23S rRNA modification in Microlunatus phosphovorus NM-1

Genome GCF_000270245.1 (Actinomycetota); 2 of 12 orthologous groups present.

- RlmN, 23S rRNA A2503 and tRNA A37 adenine C2-methylase RlmN (COG0820; EC 2.1.1.192): MLP_RS07330 (WP_013862403.1, 366 aa)
  (1) adenosine(2503) in 23S rRNA + 2 reduced [2Fe-2S]-[ferredoxin] + 2 S-adenosyl-L-methionine = 2-methyladenosine(2503) in 23S rRNA + 5'-deoxyadenosine + L-methionine + 2 oxidized [2Fe-2S]-[ferredoxin] + S-adenosyl-L-homocysteine. (2) adenosine(37) in tRNA + 2 reduced [2Fe-2S]-[ferredoxin] + 2 S-adenosyl-L-methionine = 2-methyladenosine(37) in tRNA + 5'-deoxyadenosine + L-methionine + 2 oxidized [2Fe-2S]-[ferredoxin] + S-adenosyl-L-homocysteine
- RluA, 23S rRNA- or tRNA-specific pseudouridine synthase RluA (COG0564; EC 5.4.99.28;EC 5.4.99.29): MLP_RS19890 (WP_013864967.1, 307 aa)
  uridine(32) in tRNA = pseudouridine(32) in tRNA; uridine(746) in 23S rRNA = pseudouridine(746) in 23S rRNA
Not found in this genome: RlmE (COG0293), RlmF (COG3129), RlmH (COG1576), RlmJ (COG2961), RlmK (COG1092), RlmL (COG0116), RlmM (COG2933), RlhA (COG0826), MrnC (COG1939), YhaM (COG3481)
